Organism: Paracoccus subflavus. Proteins placed by automatic annotation (unreviewed entries).

Sub-pathway: (S)-tetrahydrodipicolinate from L-aspartate
Step 1 of 4: aspartate kinase (EC 2.7.2.4). Genes: EYE42_12580 (A0A4Q9G111)
  L-aspartate + ATP = 4-phospho-L-aspartate + ADP [RHEA:23776]
Step 2 of 4: aspartate-semialdehyde dehydrogenase (EC 1.2.1.11). Genes: asd (EYE42_06170, A0A4Q9G4E9)
  L-aspartate 4-semialdehyde + phosphate + NADP(+) = 4-phospho-L-aspartate + NADPH + H(+) [RHEA:24284]
Step 3 of 4: 4-hydroxy-tetrahydrodipicolinate synthase (EC 4.3.3.7). Genes: dapA (EYE42_09665, A0A4Q9G1A4)
  L-aspartate 4-semialdehyde + pyruvate = (2S,4S)-4-hydroxy-2,3,4,5-tetrahydrodipicolinate + H2O + H(+) [RHEA:34171]
Step 4 of 4: 4-hydroxy-tetrahydrodipicolinate reductase (EC 1.17.1.8). Genes: dapB (EYE42_08700, A0A4Q9G1V7)
  (S)-2,3,4,5-tetrahydrodipicolinate + NAD(+) + H2O = (2S,4S)-4-hydroxy-2,3,4,5-tetrahydrodipicolinate + NADH + H(+) [RHEA:35323]
  (S)-2,3,4,5-tetrahydrodipicolinate + NADP(+) + H2O = (2S,4S)-4-hydroxy-2,3,4,5-tetrahydrodipicolinate + NADPH + H(+) [RHEA:35331]

Sub-pathway: LL-2,6-diaminopimelate from (S)-tetrahydrodipicolinate (succinylase route)
Step 1 of 3: 2,3,4,5-tetrahydropyridine-2,6-dicarboxylate N-succinyltransferase (EC 2.3.1.117). Genes: dapD (EYE42_06060, A0A4Q9G4D0)
  (S)-2,3,4,5-tetrahydrodipicolinate + succinyl-CoA + H2O = (S)-2-succinylamino-6-oxoheptanedioate + CoA [RHEA:17325]
Step 3 of 3: succinyl-diaminopimelate desuccinylase (EC 3.5.1.18). Genes: dapE (EYE42_09435, A0A4Q9FZ60)
  N-succinyl-(2S,6S)-2,6-diaminopimelate + H2O = (2S,6S)-2,6-diaminopimelate + succinate [RHEA:22608]

Sub-pathway: DL-2,6-diaminopimelate from LL-2,6-diaminopimelate
Step 1 of 1: diaminopimelate epimerase (EC 5.1.1.7). Genes: dapF (EYE42_03095, A0A4Q9G9F5)
  (2S,6S)-2,6-diaminopimelate = meso-2,6-diaminopimelate [RHEA:15393]

Sub-pathway: L-lysine from DL-2,6-diaminopimelate
Step 1 of 1: diaminopimelate decarboxylase (EC 4.1.1.20). Genes: lysA (EYE42_09335, A0A4V2JC74)
  meso-2,6-diaminopimelate + H(+) = L-lysine + CO2 [RHEA:15101]

Pathway: L-lysine biosynthesis via DAP pathway (amino-acid biosynthesis) in Paracoccus subflavus.
